Target: Btbd8
Organism: Rattus norvegicus (translated from human by orthology)
Identifier: D4A0X3
Protein name: BTB/POZ domain-containing protein 8

Regulation collected from pathway and interaction resources:
1. A6J4J4 acts on Btbd8 [SPIKE; PMID 17525332]
2. Trim28 (Transcription intermediary factor 1-beta) regulates transcription of Btbd8 [PAZAR; PMID 17542650]
3. Binding partners, no direction known: Wipi2 [SPIKE; PMID 20562859]